One subsystem of AGORA2 Candidatus Nitrososphaera gargensis Ga9 2, a genome-scale metabolic model of Candidatus Nitrososphaera gargensis Ga9 2, version 2.01: 3 reactions and 3 genes.

1. S-adenosylmethione:2-demthylmenaquinone methyltransferase (menaquinone 8)
   2-Demethylmenaquinone 8 + S-Adenosyl-L-methionine <=> S-Adenosyl-L-homocysteine + H+ + Menaquinone 8  (cytosol)

2. 2-heptaprenyl-1,4-naphthoquinone methyltransferase (EC 2.1.1.163), EC 2.1.1.-
   S-Adenosyl-L-methionine + Demethylphylloquinone <=> S-Adenosyl-L-homocysteine + H+ + phylloquinone  (cytosol)
   Genes: g.238840.CDS.772 or g.238840.CDS.2521

3. Octaprenyl-hydroxybenzoate decarboxylase, EC 4.1.1.-
   3-Octaprenyl-4-hydroxybenzoate + H+ => 2-Octaprenylphenol + CO2  (cytosol)
   Genes: g.238840.CDS.3051

Subsystem: Ubiquinone and other terpenoid-quinone biosynthesis